Fatty acid degradation - Methylorubrum extorquens DM4
KEGG pathway mdi00071
Organism: Methylorubrum extorquens DM4 (Prokaryotes > Bacteria > Alphaproteobacteria > Methylorubrum)
Genes are placed on KEGG's reference pathway by orthology. The organism may not use every step.
Class: Metabolism > Lipid metabolism

beta-Oxidation (module M00087, partly present)
Step 1: Palmitoyl-CoA => trans-Hexadec-2-enoyl-CoA. Palmitoyl-CoA + FAD <=> trans-Hexadec-2-enoyl-CoA + FADH2 (R01279, EC 1.3.8.7). Catalysed by acyl-CoA dehydrogenase: acd (METDI5649).
Step 2: trans-Hexadec-2-enoyl-CoA <=> (S)-3-Hydroxyhexadecanoyl-CoA. (S)-3-Hydroxyhexadecanoyl-CoA <=> trans-Hexadec-2-enoyl-CoA + H2O (R04738, EC 4.2.1.17). Catalysed by 3-hydroxyacyl-CoA dehydrogenase / enoyl-CoA hydratase / 3-hydroxybutyryl-CoA epimerase: METDI4031.
Step 3: (S)-3-Hydroxyhexadecanoyl-CoA <=> 3-Oxopalmitoyl-CoA. (S)-3-Hydroxyhexadecanoyl-CoA + NAD+ <=> 3-Oxopalmitoyl-CoA + NADH + H+ (R04737, EC 1.1.1.35). Catalysed by 3-hydroxyacyl-CoA dehydrogenase / enoyl-CoA hydratase / 3-hydroxybutyryl-CoA epimerase: METDI4031.
Step 4: 3-Oxopalmitoyl-CoA <=> Tetradecanoyl-CoA + Acetyl-CoA. Reaction R03991. No gene is listed for this step.
Step 5: Tetradecanoyl-CoA => trans-Tetradec-2-enoyl-CoA. Tetradecanoyl-CoA + FAD <=> trans-Tetradec-2-enoyl-CoA + FADH2 (R03990, EC 1.3.8.7). Catalysed by acyl-CoA dehydrogenase: acd.
Step 6: trans-Tetradec-2-enoyl-CoA <=> (S)-3-Hydroxytetradecanoyl-CoA. (S)-3-Hydroxytetradecanoyl-CoA <=> trans-Tetradec-2-enoyl-CoA + H2O (R04740, EC 4.2.1.17). Catalysed by 3-hydroxyacyl-CoA dehydrogenase / enoyl-CoA hydratase / 3-hydroxybutyryl-CoA epimerase: METDI4031.
Step 7: (S)-3-Hydroxytetradecanoyl-CoA <=> 3-Oxotetradecanoyl-CoA. (S)-3-Hydroxytetradecanoyl-CoA + NAD+ <=> 3-Oxotetradecanoyl-CoA + NADH (R04739, EC 1.1.1.35). Catalysed by 3-hydroxyacyl-CoA dehydrogenase / enoyl-CoA hydratase / 3-hydroxybutyryl-CoA epimerase: METDI4031.
Step 8: 3-Oxotetradecanoyl-CoA <=> Lauroyl-CoA + Acetyl-CoA. Reaction R03858. No gene is listed for this step.
Step 9: Lauroyl-CoA => 2-trans-Dodecenoyl-CoA. Lauroyl-CoA + FAD <=> 2-trans-Dodecenoyl-CoA + FADH2 (R03857, EC 1.3.8.7). Catalysed by acyl-CoA dehydrogenase: acd.
Step 10: 2-trans-Dodecenoyl-CoA <=> (S)-3-Hydroxydodecanoyl-CoA. (S)-3-Hydroxydodecanoyl-CoA <=> 2-trans-Dodecenoyl-CoA + H2O (R04170, EC 4.2.1.17). Catalysed by 3-hydroxyacyl-CoA dehydrogenase / enoyl-CoA hydratase / 3-hydroxybutyryl-CoA epimerase: METDI4031.
Step 11: (S)-3-Hydroxydodecanoyl-CoA <=> 3-Oxododecanoyl-CoA. (S)-3-Hydroxydodecanoyl-CoA + NAD+ <=> 3-Oxododecanoyl-CoA + NADH + H+ (R04741, EC 1.1.1.35). Catalysed by 3-hydroxyacyl-CoA dehydrogenase / enoyl-CoA hydratase / 3-hydroxybutyryl-CoA epimerase: METDI4031.
Step 12: 3-Oxododecanoyl-CoA <=> Decanoyl-CoA + Acetyl-CoA. Reaction R04742. No gene is listed for this step.
Step 13: Decanoyl-CoA => trans-Dec-2-enoyl-CoA. Decanoyl-CoA + FAD <=> trans-Dec-2-enoyl-CoA + FADH2 (R04754, EC 1.3.8.7). Catalysed by acyl-CoA dehydrogenase: acd.
Step 14: trans-Dec-2-enoyl-CoA <=> (S)-Hydroxydecanoyl-CoA. (S)-Hydroxydecanoyl-CoA <=> trans-Dec-2-enoyl-CoA + H2O (R04744, EC 4.2.1.17). Catalysed by 3-hydroxyacyl-CoA dehydrogenase / enoyl-CoA hydratase / 3-hydroxybutyryl-CoA epimerase: METDI4031.
Step 15: (S)-Hydroxydecanoyl-CoA <=> 3-Oxodecanoyl-CoA. Reaction R04743. No gene is listed for this step.
Step 16: 3-Oxodecanoyl-CoA <=> Octanoyl-CoA + Acetyl-CoA. Reaction R03778. No gene is listed for this step.
Step 17: Octanoyl-CoA => trans-Oct-2-enoyl-CoA. Octanoyl-CoA + FAD <=> trans-Oct-2-enoyl-CoA + FADH2 (R03777, EC 1.3.8.7). Catalysed by acyl-CoA dehydrogenase: acd.
Step 18: trans-Oct-2-enoyl-CoA <=> (S)-3-Hydroxyoctanoyl-CoA. (S)-3-Hydroxyoctanoyl-CoA <=> trans-Oct-2-enoyl-CoA + H2O (R04746, EC 4.2.1.17). Catalysed by 3-hydroxyacyl-CoA dehydrogenase / enoyl-CoA hydratase / 3-hydroxybutyryl-CoA epimerase: METDI4031.
Step 19: (S)-3-Hydroxyoctanoyl-CoA <=> 3-Oxooctanoyl-CoA. (S)-3-Hydroxyoctanoyl-CoA + NAD+ <=> 3-Oxooctanoyl-CoA + NADH + H+ (R04745, EC 1.1.1.35). Catalysed by 3-hydroxyacyl-CoA dehydrogenase / enoyl-CoA hydratase / 3-hydroxybutyryl-CoA epimerase: METDI4031.
Step 20: 3-Oxooctanoyl-CoA <=> Hexanoyl-CoA + Acetyl-CoA. Reaction R04747. No gene is listed for this step.
Step 21: Hexanoyl-CoA => trans-Hex-2-enoyl-CoA. Hexanoyl-CoA + FAD <=> trans-Hex-2-enoyl-CoA + FADH2 (R04751, EC 1.3.8.7). Catalysed by acyl-CoA dehydrogenase: acd.
Step 22: trans-Hex-2-enoyl-CoA <=> (S)-Hydroxyhexanoyl-CoA. (S)-Hydroxyhexanoyl-CoA <=> trans-Hex-2-enoyl-CoA + H2O (R04749, EC 4.2.1.17). Catalysed by 3-hydroxyacyl-CoA dehydrogenase / enoyl-CoA hydratase / 3-hydroxybutyryl-CoA epimerase: METDI4031.
Step 23: (S)-Hydroxyhexanoyl-CoA <=> 3-Oxohexanoyl-CoA. (S)-Hydroxyhexanoyl-CoA + NAD+ <=> 3-Oxohexanoyl-CoA + NADH + H+ (R04748, EC 1.1.1.35). Catalysed by 3-hydroxyacyl-CoA dehydrogenase / enoyl-CoA hydratase / 3-hydroxybutyryl-CoA epimerase: METDI4031.
Step 24: 3-Oxohexanoyl-CoA <=> Butanoyl-CoA + Acetyl-CoA. Acetyl-CoA + Butanoyl-CoA <=> CoA + 3-Oxohexanoyl-CoA (R01177, EC 2.3.1.9). Catalysed by acetyl-CoA C-acetyltransferase: METDI4034, phaA (METDI4272).
Step 25: Butanoyl-CoA => Crotonoyl-CoA. Butanoyl-CoA + FAD <=> FADH2 + Crotonoyl-CoA (R01175, EC 1.3.8.7). Catalysed by acyl-CoA dehydrogenase: acd.
Step 26: Crotonoyl-CoA <=> (S)-3-Hydroxybutanoyl-CoA. (S)-3-Hydroxybutanoyl-CoA <=> Crotonoyl-CoA + H2O (R03026, EC 4.2.1.17). Catalysed by 3-hydroxyacyl-CoA dehydrogenase / enoyl-CoA hydratase / 3-hydroxybutyryl-CoA epimerase: METDI4031.
Step 27: (S)-3-Hydroxybutanoyl-CoA <=> Acetoacetyl-CoA. (S)-3-Hydroxybutanoyl-CoA + NAD+ <=> Acetoacetyl-CoA + NADH + H+ (R01975, EC 1.1.1.35). Catalysed by 3-hydroxyacyl-CoA dehydrogenase / enoyl-CoA hydratase / 3-hydroxybutyryl-CoA epimerase: METDI4031.
Step 28: Acetoacetyl-CoA <=> Acetyl-CoA. 2 Acetyl-CoA <=> CoA + Acetoacetyl-CoA (R00238, EC 2.3.1.9). Catalysed by acetyl-CoA C-acetyltransferase: METDI4034, phaA.

Further reactions
  Hexadecanoic acid <=> Palmitoyl-CoA. ATP + Hexadecanoic acid + CoA <=> AMP + Palmitoyl-CoA + Diphosphate (R01280, EC 6.2.1.3). Catalysed by long-chain-fatty-acid---CoA ligase: METDI2387, fadD (METDI4648).
  (S)-3-Hydroxybutanoyl-CoA <=> (R)-3-Hydroxybutanoyl-CoA (R03276, EC 5.1.2.3). Catalysed by 3-hydroxyacyl-CoA dehydrogenase / enoyl-CoA hydratase / 3-hydroxybutyryl-CoA epimerase: METDI4031.
  Acyl-carrier protein + Long-chain fatty acid <=> Long-chain acyl-[acyl-carrier protein]. ATP + Long-chain fatty acid + Acyl-carrier protein <=> AMP + Diphosphate + Long-chain acyl-[acyl-carrier protein] (R01406, EC 6.2.1.20). Catalysed by acyl-[acyl-carrier-protein]-phospholipid O-acyltransferase / long-chain-fatty-acid--[acyl-carrier-protein] ligase: METDI2163.
  Primary alcohol <=> Aldehyde. Primary alcohol + NAD+ <=> Aldehyde + NADH + H+ (R00623, EC 1.1.1.1). Catalysed by alcohol dehydrogenase, propanol-preferring: METDI0283, METDI4540.
  Oxidized rubredoxin => Reduced rubredoxin. 2 Reduced rubredoxin + NAD+ + H+ <=> 2 Oxidized rubredoxin + NADH (R02000, EC 1.18.1.1, 1.18.1.3). Catalysed by 3-phenylpropionate/trans-cinnamate dioxygenase ferredoxin reductase component: METDI1124; rubredoxin---NAD+ reductase: METDI1722.

Modules complete in this genome
  beta-Oxidation, acyl-CoA synthesis (M00086)
